Organism: Octadecabacter arcticus 238. Proteins placed by automatic annotation (unreviewed entries).

Sub-pathway: XMP from xanthine
Step 1 of 1: xanthine phosphoribosyltransferase (EC 2.4.2.22); hypoxanthine phosphoribosyltransferase (EC 2.4.2.8). Genes: gpt (OA238_c22400, M9RPG4)
  XMP + diphosphate = xanthine + 5-phospho-alpha-D-ribose 1-diphosphate [RHEA:10800]
  GMP + diphosphate = guanine + 5-phospho-alpha-D-ribose 1-diphosphate [RHEA:25424]
  IMP + diphosphate = hypoxanthine + 5-phospho-alpha-D-ribose 1-diphosphate [RHEA:17973]

Pathway: XMP biosynthesis via salvage pathway (purine metabolism) in Octadecabacter arcticus 238.
